Hydrogen sulfide biosynthesis in Aureimonas ureilytica

Class: Sulfur metabolism. Proteins placed by automatic annotation (unreviewed entries).

Sub-pathway: sulfite from sulfate
Step 1 of 3: sulfate adenylyltransferase (EC 2.7.7.4). Genes: cysD (NS365_17610, A0A175RJW7)
  sulfate + ATP + H(+) = adenosine 5'-phosphosulfate + diphosphate [RHEA:18133]
